Glutathione biosynthesis in Afipia broomeae ATCC 49717

Class: Sulfur metabolism. Proteins placed by automatic annotation (unreviewed entries).

Sub-pathway: glutathione from L-cysteine and L-glutamate
Step 2 of 2: glutathione synthase (EC 6.3.2.3). Genes: gshB (HMPREF9695_04625, K8P4Y1)
  gamma-L-glutamyl-L-cysteine + glycine + ATP = glutathione + ADP + phosphate + H(+) [RHEA:13557]
